Molybdopterin biosynthesis in Orbilia oligospora ATCC 24927

Class: Cofactor biosynthesis. Proteins placed by automatic annotation (unreviewed entries).

Member: molybdopterin molybdotransferase (EC 2.10.1.1); molybdopterin adenylyltransferase (EC 2.7.7.75). Genes: AOL_s00097g126 (G1XIE9)
  adenylyl-molybdopterin + molybdate = Mo-molybdopterin + AMP + H(+) [RHEA:35047]
  molybdopterin + ATP + H(+) = adenylyl-molybdopterin + diphosphate [RHEA:31331]
Member: cyclic pyranopterin monophosphate synthase (EC 4.6.1.17). Genes: AOL_s00097g589 (G1XJR2)
  (8S)-3',8-cyclo-7,8-dihydroguanosine 5'-triphosphate = cyclic pyranopterin phosphate + diphosphate [RHEA:49580]
Other members. Genes: cnxG (AOL_s00193g89, G1XR90)
